Propanoate metabolism - Borrelia turicatae
KEGG pathway btu00640
Organism: Borrelia turicatae (Prokaryotes > Bacteria > Spirochaetota > Borrelia)
Projected from a reference pathway through KEGG orthologs, so not all of it need apply to this organism.
Class: Metabolism > Carbohydrate metabolism

## Reactions
* Propanoyl phosphate <=> Propanoyl-CoA. Propanoyl-CoA + Orthophosphate <=> Propanoyl phosphate + CoA (R00921, EC 2.3.1.8). Catalysed by phosphate acetyltransferase: BT0589.
* Propanoate <=> Propanoyl phosphate. ATP + Propanoate <=> ADP + Propanoyl phosphate (R01353, EC 2.7.2.1). Catalysed by acetate kinase: BT0622.
* 2-Hydroxybutanoic acid <=> 2-Oxobutanoate. 2-Hydroxybutanoic acid + NAD+ <=> 2-Oxobutanoate + NADH + H+ (R01000, EC 1.1.1.27). Catalysed by L-lactate dehydrogenase: BT0087.
